A KEGG organism pathway
Organism: Pseudomonas antarctica (Prokaryotes > Bacteria > other Gammaproteobacteria > Pseudomonas)
The steps and any description are KEGG's general ones. This genome's genes are matched to them by orthology.

## Reaction sequence 1 (genes listed for only part of it)
1. Triacylglycerol => 1,2-Diacyl-sn-glycerol. Triacylglycerol + H2O <=> 1,2-Diacyl-sn-glycerol + Fatty acid (R02250, EC 3.1.1.3). Catalysed by triacylglycerol lipase: A7J50_0552.
2. 1,2-Diacyl-sn-glycerol => 1-Acylglycerol. 1,2-Diacyl-sn-glycerol + H2O <=> 1-Acylglycerol + Fatty acid (R02687, EC 3.1.1.3). Catalysed by triacylglycerol lipase: A7J50_0552.
3. 1-Acylglycerol => Glycerol. Reaction R01351. No gene is listed for this step.

## Further reactions
sn-Glycerol 3-phosphate => 1-Acyl-sn-glycerol 3-phosphate. sn-Glycerol 3-phosphate + Acyl-CoA <=> 1-Acyl-sn-glycerol 3-phosphate + CoA (R00851, EC 2.3.1.15). Catalysed by glycerol-3-phosphate O-acyltransferase: A7J50_1300.
1-Acyl-sn-glycerol 3-phosphate => Phosphatidate. Phosphatidate + CoA <=> 1-Acyl-sn-glycerol 3-phosphate + Acyl-CoA (R02241, EC 2.3.1.51). Catalysed by 1-acyl-sn-glycerol-3-phosphate acyltransferase: A7J50_0009, A7J50_4421.
Glycerol => sn-Glycerol 3-phosphate. ATP + Glycerol <=> ADP + sn-Glycerol 3-phosphate (R00847, EC 2.7.1.30). Catalysed by glycerol kinase: A7J50_1140.
Acyl phosphate + sn-Glycerol 3-phosphate => 1-Acyl-sn-glycerol 3-phosphate. Acyl phosphate + sn-Glycerol 3-phosphate <=> 1-Acyl-sn-glycerol 3-phosphate + Orthophosphate (R12241, EC 2.3.1.275). Catalysed by acyl phosphate:glycerol-3-phosphate acyltransferase: A7J50_5313.
1,2-Diacyl-sn-glycerol => Phosphatidate. ATP + 1,2-Diacyl-sn-glycerol <=> ADP + Phosphatidate (R02240, EC 2.7.1.107). Catalysed by diacylglycerol kinase (ATP): A7J50_1248.
Glycerone => Glycerone phosphate. Phosphoenolpyruvate + Glycerone <=> Pyruvate + Glycerone phosphate (R01012, EC 2.7.1.121). Catalysed by phosphoenolpyruvate---glycerone phosphotransferase subunit DhaK: A7J50_2368; phosphoenolpyruvate---glycerone phosphotransferase subunit DhaL: A7J50_2367.
D-Glyceraldehyde <=> D-Glycerate. D-Glyceraldehyde + NAD+ + H2O <=> D-Glycerate + NADH + H+ (R01752, EC 1.2.1.3). Catalysed by aldehyde dehydrogenase (NAD+): A7J50_2074.
D-Glycerate => 2-Phospho-D-glycerate. D-Glycerate + ATP <=> 2-Phospho-D-glycerate + ADP (R08572, EC 2.7.1.165). Catalysed by glycerate 2-kinase: A7J50_3000; glycerate 2-kinase: A7J50_1929.
Glycerol <=> D-Glyceraldehyde. Glycerol + NADP+ <=> D-Glyceraldehyde + NADPH + H+ (R01041, EC 1.1.1.2). Catalysed by alcohol dehydrogenase (NADP+): A7J50_3335, A7J50_4444.
Acyl-[acyl-carrier protein] => Acyl phosphate. Acyl-[acyl-carrier protein] + Orthophosphate <=> Acyl phosphate + Acyl-carrier protein (R12240, EC 2.3.1.274). Catalysed by phosphate acyltransferase: A7J50_4472.

Name of this pathway: Glycerolipid metabolism - Pseudomonas antarctica
KEGG pathway panr00561
Class: Metabolism > Lipid metabolism
